Gut microbiome atlas model msp_0588: Glycolysis / Gluconeogenesis
Organism: unclassified Ruminococcaceae (metagenomic species pangenome msp_0588)
19 reactions.
The model file names no subsystems; reactions are grouped by the subsystem or pathway that their identifiers have in BiGG, VMH, KEGG or MetaCyc, so a group may be only a fragment of its pathway.

1. Acetate:CoA ligase (AMP-forming), EC 6.2.1.1
   ATP + CoA + Acetate + H+ => PPi + AMP + Acetyl-CoA  (cytosol)

2. acetyl-CoA:enzyme N6-(dihydrolipoyl)lysine S-acetyltransferase, EC 2.3.1.12
   Acetyl-CoA + Dihydrolipoamide <=> CoA + S-Acetyldihydrolipoamide  (cytosol)

3. GTP:oxaloacetate carboxy-lyase (transphosphorylating), EC 4.1.1.32
   Oxaloacetate + GTP + H+ => CO2 + GDP + Phosphoenolpyruvate  (cytosol)

4. ATP:pyruvate O2-phosphotransferase, EC 2.7.1.40
   ADP + Phosphoenolpyruvate => ATP + Pyruvate  (cytosol)

5. pyruvate:thiamin diphosphate acetaldehydetransferase, EC 1.2.4.1, 2.2.1.6, 4.1.1.1
   Pyruvate + TPP + H+ => CO2 + 2-Hydroxyethyl-ThPP  (cytosol)

6. (S)-Lactate:NAD+ oxidoreductase, EC 1.1.1.27
   NADH + Pyruvate + H+ => NAD + L-Lactate  (cytosol)

7. pyruvate:ferredoxin 2-oxidoreductase (CoA-acetylating), EC 1.2.7.1
   CoA + Pyruvate + 2 Oxidizedferredoxin => CO2 + Acetyl-CoA + 2 H+ + 2 Reducedferredoxin  (cytosol)

8. ITP:oxaloacetate carboxy-lyase (transphosphorylating), EC 4.1.1.32
   Oxaloacetate + H+ + ITP => CO2 + Phosphoenolpyruvate + IDP  (cytosol)

9. Ethanol:NADP+ oxidoreductase, EC 1.1.1.2, 1.1.1.71
   NADP + Ethanol <=> NADPH + H+ + Acetaldehyde  (cytosol)

10. Ethanol:NAD+ oxidoreductase, EC 1.1.1.1, 1.1.1.71
   NAD + Ethanol <=> NADH + H+ + Acetaldehyde  (cytosol)

11. alpha-D-Glucose 1-phosphate 1,6-phosphomutase, EC 5.4.2.2, 5.4.2.5
   Glucose-1-phosphate <=> D-glucose-6-phosphate  (cytosol)

12. alpha-D-Glucose 6-phosphate ketol-isomerase, EC 5.1.3.15, 5.3.1.9
   D-glucose-6-phosphate <=> beta-D-Glucose 6-phosphate  (cytosol)

13. beta-D-Glucose 6-phosphate ketol-isomerase, EC 5.3.1.9
   beta-D-Glucose 6-phosphate <=> D-fructose-6-phosphate  (cytosol)

14. D-Glyceraldehyde-3-phosphate ketol-isomerase, EC 5.3.1.1
   Glyceraldehyde3-phosphate <=> Glycerone-phosphate  (cytosol)

15. D-Glyceraldehyde-3-phosphate:NAD+ oxidoreductase(phosphorylating), EC 1.2.1.12, 1.2.1.13, 1.2.1.59
   NAD + Phosphate + Glyceraldehyde3-phosphate <=> NADH + 1,3-Bisphospho-D-glycerate  (cytosol)

16. ATP:3-phospho-D-glycerate 1-phosphotransferase, EC 2.7.2.3
   ADP + 1,3-Bisphospho-D-glycerate => ATP + H+ + 3-Phosphoglycerate  (cytosol)

17. 2-Phospho-D-glycerate 2,3-phosphomutase, EC 5.4.2.1, 5.4.2.4
   2-Phospho-D-glycerate <=> 3-Phosphoglycerate  (cytosol)

18. alpha-D-Glucose 1-epimerase, EC 5.1.3.3
   D-Glucose <=> beta-D-Glucose  (cytosol)

19. ATP:D-glucose 6-phosphotransferase, EC 2.7.1.1, 2.7.1.2
   ATP + beta-D-Glucose => ADP + beta-D-Glucose 6-phosphate  (cytosol)